Carbon fixation pathways in prokaryotes - Mycoplasma amphoriforme
KEGG pathway mamp00720
Organism: Mycoplasma amphoriforme (Prokaryotes > Bacteria > Mycoplasmatota > Mycoplasma)
The steps and any description are KEGG's general ones. This genome's genes are matched to them by orthology.
Class: Metabolism > Energy metabolism

## Phosphate acetyltransferase-acetate kinase pathway, acetyl-CoA => acetate (module M00579, complete in this genome)
(1) Acetyl-CoA <=> Acetyl phosphate. Acetyl-CoA + Orthophosphate <=> CoA + Acetyl phosphate (R00230, EC 2.3.1.8). Catalysed by phosphate acetyltransferase: MAMA39_00880.
(2) Acetyl phosphate <=> Acetate. ATP + Acetate <=> ADP + Acetyl phosphate (R00315, EC 2.7.2.1). Catalysed by acetate kinase: MAMA39_00500.

## Further reactions
  10-Formyltetrahydrofolate => 5,10-Methenyltetrahydrofolate. 5,10-Methenyltetrahydrofolate + H2O <=> 10-Formyltetrahydrofolate + H+ (R01655, EC 3.5.4.9). Catalysed by methylenetetrahydrofolate dehydrogenase (NADP+) / methenyltetrahydrofolate cyclohydrolase: MAMA39_02940.
  5,10-Methenyltetrahydrofolate => 5,10-Methylenetetrahydrofolate. 5,10-Methylenetetrahydrofolate + NADP+ <=> 5,10-Methenyltetrahydrofolate + NADPH (R01220, EC 1.5.1.5). Catalysed by methylenetetrahydrofolate dehydrogenase (NADP+) / methenyltetrahydrofolate cyclohydrolase: MAMA39_02940.

## Modules complete in this genome
  Phosphate acetyltransferase-acetate kinase pathway, acetyl-CoA => acetate (M00579)
